One subsystem of EMBL GEMs Pantoea alhagi LTYR 11Z, a genome-scale metabolic model of Pantoea alhagi LTYR 11Z: 271 reactions and 211 genes (part 2 of 2).
The model file names no subsystems; reactions are grouped by the subsystem or pathway that their identifiers have in BiGG, VMH, KEGG or MetaCyc, so a group may be only a fragment of its pathway.

- ATP [cytosol] + H2O [cytosol] + KDO(2)-lipid IV(A) [cytosol] => ADP [cytosol] + H+ [cytosol] + Phosphate [cytosol] + KDO(2)-lipid IV(A) [periplasm]. KDO(2)-lipid IV A transport via ABC system (periplasm), encoded by WP_085067416.1 or WP_085067702.1.
- L-alanine-D-glutamate [periplasm] + H+ [periplasm] => L-alanine-D-glutamate [cytosol] + H+ [cytosol]. L-alanyl-D-glutamate transport in via proton symport (periplasm), encoded by WP_085067810.1 or WP_085071802.1.
- L-alanine-L-glutamate [periplasm] + H+ [periplasm] => L-alanine-L-glutamate [cytosol] + H+ [cytosol]. L-alanyl-L-glutamate transport in via proton symport (periplasm), encoded by WP_085067810.1 or WP_085071802.1.
- ATP [cytosol] + H2O [cytosol] + L-Leucine [periplasm] => ADP [cytosol] + H+ [cytosol] + L-Leucine [cytosol] + Phosphate [cytosol]. L-leucine transport via ABC system (periplasm), encoded by (WP_085068417.1 and WP_085068419.1 and WP_085068421.1 and WP_085068423.1) or (WP_085068656.1 and WP_085068658.1 and WP_085068660.1 and WP_085068662.1) or (WP_085068656.1 and WP_085068658.1 and WP_085068660.1 and WP_085068662.1 and WP_085068664.1).
- H+ [periplasm] + L-Leucine [periplasm] <=> H+ [cytosol] + L-Leucine [cytosol]. L-leucine reversible transport via proton symport (periplasm), encoded by WP_085067743.1.
- H+ [periplasm] + Lipoate [periplasm] => H+ [cytosol] + Lipoate [cytosol]. Lipoate transport via proton symport (periplasm), no gene assigned.
- H+ [periplasm] + L-Lactate [periplasm] <=> H+ [cytosol] + L-Lactate [cytosol]. L-lactate reversible transport via proton symport (periplasm), encoded by WP_085069084.1.
- H+ [periplasm] + L-Lyxose [periplasm] => H+ [cytosol] + L-Lyxose [cytosol]. L-Lyxose transport via proton symport (periplasm), encoded by WP_085071689.1.
- 2 H+ [periplasm] + D-Malate [periplasm] => 2 H+ [cytosol] + D-Malate [cytosol]. D-Malate transport via proton symport (2 H) (periplasm), encoded by WP_085068870.1.
- 2 H+ [periplasm] + L-Malate [periplasm] => 2 H+ [cytosol] + L-Malate [cytosol]. Malate transport via proton symport (2 H) (periplasm), encoded by WP_085068870.1.
- 3 H+ [periplasm] + L-Malate [periplasm] => 3 H+ [cytosol] + L-Malate [cytosol]. Malate transport via proton symport (3 H) (periplasm), encoded by WP_085069816.1.
- ATP [cytosol] + H2O [cytosol] + Maltose [periplasm] => ADP [cytosol] + H+ [cytosol] + Maltose [cytosol] + Phosphate [cytosol]. Maltose transport via ABC system (periplasm) (EC 3.6.3.19), encoded by WP_085069615.1 and WP_085069617.1 and WP_085069619.1 and WP_085069620.1.
- ATP [cytosol] + H2O [cytosol] + Maltohexaose [periplasm] => ADP [cytosol] + H+ [cytosol] + Maltohexaose [cytosol] + Phosphate [cytosol]. Maltohexaose transport via ABC system (periplasm), encoded by WP_085069615.1 and WP_085069617.1 and WP_085069619.1 and WP_085069620.1.
- ATP [cytosol] + H2O [cytosol] + Maltopentaose [periplasm] => ADP [cytosol] + H+ [cytosol] + Maltopentaose [cytosol] + Phosphate [cytosol]. Maltopentaose transport via ABC system (periplasm), encoded by WP_085069615.1 and WP_085069617.1 and WP_085069619.1 and WP_085069620.1.
- ATP [cytosol] + H2O [cytosol] + Maltotriose [periplasm] => ADP [cytosol] + H+ [cytosol] + Maltotriose [cytosol] + Phosphate [cytosol]. Maltotriose transport via ABC system (periplasm) (EC 3.6.3), encoded by WP_085069615.1 and WP_085069617.1 and WP_085069619.1 and WP_085069620.1.
- ATP [cytosol] + H2O [cytosol] + Maltotetraose [periplasm] => ADP [cytosol] + H+ [cytosol] + Maltotetraose [cytosol] + Phosphate [cytosol]. Maltotetraose transport via ABC system (periplasm) (EC 3.6.3), encoded by WP_085069615.1 and WP_085069617.1 and WP_085069619.1 and WP_085069620.1.
- 2 Phosphate [cytosol] + D-Mannose 6-phosphate [periplasm] => D-Mannose 6-phosphate [cytosol] + 2 Phosphate [periplasm]. Mannose-6-phosphate transport via phosphate antiport (periplasm), no gene assigned.
- Phosphoenolpyruvate [cytosol] + 2(alpha-D-Mannosyl)-D-glycerate [periplasm] => 2(alpha-D-Mannosyl-6-phosphate)-D-glycerate [cytosol] + Pyruvate [cytosol]. 2-O-alpha-mannosyl-D-glycerate transport via PEP:Pyr PTS (periplasm), encoded by WP_038624898.1 and WP_085068337.1 and WP_085070918.1.
- Phosphoenolpyruvate [cytosol] + D-Mannose [periplasm] => D-Mannose 6-phosphate [cytosol] + Pyruvate [cytosol]. D-mannose transport via PEP:Pyr PTS (periplasm), encoded by (WP_038624898.1 and WP_085071509.1 and WP_085071510.1 and WP_085071511.1) or (WP_038624898.1 and WP_085070918.1 and WP_085071509.1 and WP_085071510.1 and WP_085071511.1).
- Methanol [periplasm] <=> Methanol [cytosol]. Methanol reversible transport via diffusion (periplasm), spontaneous (no gene).
- ATP [cytosol] + H2O [cytosol] + L-Methionine [periplasm] => ADP [cytosol] + H+ [cytosol] + L-Methionine [cytosol] + Phosphate [cytosol]. L-methionine transport via ABC system (periplasm), encoded by (WP_085067892.1 and WP_085067893.1) or (WP_085067892.1 and WP_085067893.1 and WP_085067894.1) or (WP_085068417.1 and WP_085068419.1 and WP_085068421.1 and WP_085068423.1).
- ATP [cytosol] + H2O [cytosol] + L-Methionine Sulfoxide [periplasm] => ADP [cytosol] + H+ [cytosol] + L-Methionine Sulfoxide [cytosol] + Phosphate [cytosol]. L-methionine S-oxide transport via ABC system (periplasm), no gene assigned.
- H+ [periplasm] + S-Methyl-L-methionine [periplasm] => H+ [cytosol] + S-Methyl-L-methionine [cytosol]. S-methylmethionine permease (periplasm), encoded by WP_085070568.1.
- Phosphoenolpyruvate [cytosol] + D-Mannitol [periplasm] => D-Mannitol 1-phosphate [cytosol] + Pyruvate [cytosol]. Mannitol transport via PEP:Pyr PTS (periplasm), encoded by (WP_038624898.1 and WP_085068919.1) or (WP_038624898.1 and WP_085068919.1 and WP_085070918.1).
- H+ [periplasm] + Mn2+ [periplasm] => H+ [cytosol] + Mn2+ [cytosol]. Manganese (Mn+2) transport in via proton symport (periplasm), encoded by WP_085070930.1.
- ATP [cytosol] + H2O [cytosol] + Methanesulfonate [periplasm] => ADP [cytosol] + H+ [cytosol] + Methanesulfonate [cytosol] + Phosphate [cytosol]. Methanesulfonate transport via ABC system (periplasm), encoded by WP_085067398.1 and WP_085067400.1 and WP_085067401.1.
- Nitrogen [periplasm] <=> Nitrogen [cytosol]. Nitrogen exchange, diffusion (periplasm), no gene assigned.
- H+ [periplasm] + Nicotinate [periplasm] => H+ [cytosol] + Nicotinate [cytosol]. Nicotinic acid transport via proton symport  periplasm, no gene assigned.
- NMN [periplasm] => NMN [cytosol]. NMN permease (periplasm), encoded by WP_085067567.1.
- ATP [cytosol] + H2O [cytosol] + Nitrate [periplasm] => ADP [cytosol] + H+ [cytosol] + Nitrate [cytosol] + Phosphate [cytosol]. Nitrate transport via ABC system (periplasm) (EC 3.6.3.26), encoded by WP_085071885.1 and WP_085071887.1.
- 2 H+ [periplasm] + Oxaloacetate [periplasm] => 2 H+ [cytosol] + Oxaloacetate [cytosol]. Oxaloacetate transport via proton symport 2 H  periplasm, encoded by WP_085068870.1 or WP_085072199.1.
- 2 H+ [periplasm] + Orotate [periplasm] => 2 H+ [cytosol] + Orotate [cytosol]. Orotate transport via proton symport (2 H) (periplasm), encoded by WP_085068870.1.
- ATP [cytosol] + H2O [cytosol] + 1,2-didodecanoyl-sn-glycerol 3-phosphate [cytosol] => ADP [cytosol] + H+ [cytosol] + Phosphate [cytosol] + 1,2-didodecanoyl-sn-glycerol 3-phosphate [periplasm]. Phosphatidate transport via ABC system (n-C12:0, periplasm), encoded by WP_085067416.1 or WP_085067702.1.
- ATP [cytosol] + H2O [cytosol] + 1,2-ditetradecanoyl-sn-glycerol 3-phosphate [cytosol] => ADP [cytosol] + H+ [cytosol] + Phosphate [cytosol] + 1,2-ditetradecanoyl-sn-glycerol 3-phosphate [periplasm]. Phosphatidate transport via ABC system (n-C14:0, periplasm), encoded by WP_085067416.1 or WP_085067702.1.
- ATP [cytosol] + H2O [cytosol] + 1,2-ditetradec-7-enoyl-sn-glycerol 3-phosphate [cytosol] => ADP [cytosol] + H+ [cytosol] + Phosphate [cytosol] + 1,2-ditetradec-7-enoyl-sn-glycerol 3-phosphate [periplasm]. Phosphatidate transport via ABC system (n-C14:1, periplasm), encoded by WP_085067416.1 or WP_085067702.1.
- ATP [cytosol] + H2O [cytosol] + 1,2-dihexadecanoyl-sn-glycerol 3-phosphate [cytosol] => ADP [cytosol] + H+ [cytosol] + Phosphate [cytosol] + 1,2-dihexadecanoyl-sn-glycerol 3-phosphate [periplasm]. Phosphatidate transport via ABC system (n-C16:0, periplasm), encoded by WP_085067416.1 or WP_085067702.1.
- ATP [cytosol] + H2O [cytosol] + 1,2-dihexadec-9-enoyl-sn-glycerol 3-phosphate [cytosol] => ADP [cytosol] + H+ [cytosol] + Phosphate [cytosol] + 1,2-dihexadec-9-enoyl-sn-glycerol 3-phosphate [periplasm]. Phosphatidate transport via ABC system (n-C16:1, periplasm), encoded by WP_085067416.1 or WP_085067702.1.
- ATP [cytosol] + H2O [cytosol] + 1,2-dioctadecanoyl-sn-glycerol 3-phosphate [cytosol] => ADP [cytosol] + H+ [cytosol] + Phosphate [cytosol] + 1,2-dioctadecanoyl-sn-glycerol 3-phosphate [periplasm]. Phosphatidate transport via ABC system (n-C18:0, periplasm), encoded by WP_085067416.1 or WP_085067702.1.
- ATP [cytosol] + H2O [cytosol] + 1,2-dioctadec-11-enoyl-sn-glycerol 3-phosphate [cytosol] => ADP [cytosol] + H+ [cytosol] + Phosphate [cytosol] + 1,2-dioctadec-11-enoyl-sn-glycerol 3-phosphate [periplasm]. Phosphatidate transport via ABC system (n-C18:1, periplasm), encoded by WP_085067416.1 or WP_085067702.1.
- ATP [cytosol] + H2O [cytosol] + Phosphatidylethanolamine (didodecanoyl, n-C12:0) [cytosol] => ADP [cytosol] + H+ [cytosol] + Phosphate [cytosol] + Phosphatidylethanolamine (didodecanoyl, n-C12:0) [periplasm]. Phosphatidylethanolamine transport via ABC system (n-C12:0, periplasm), encoded by WP_085067416.1 or WP_085067702.1.
- ATP [cytosol] + H2O [cytosol] + Phosphatidylethanolamine (ditetradecanoyl, n-C14:0) [cytosol] => ADP [cytosol] + H+ [cytosol] + Phosphate [cytosol] + Phosphatidylethanolamine (ditetradecanoyl, n-C14:0) [periplasm]. Phosphatidylethanolamine transport via ABC system (n-C14:0, periplasm), encoded by WP_085067416.1 or WP_085067702.1.
- ATP [cytosol] + H2O [cytosol] + Phosphatidylethanolamine (ditetradec-7-enoyl, n-C14:1) [cytosol] => ADP [cytosol] + H+ [cytosol] + Phosphate [cytosol] + Phosphatidylethanolamine (ditetradec-7-enoyl, n-C14:1) [periplasm]. Phosphatidylethanolamine transport via ABC system (n-C14:1, periplasm), encoded by WP_085067416.1 or WP_085067702.1.
- ATP [cytosol] + H2O [cytosol] + Phosphatidylethanolamine (dihexadecanoyl, n-C16:0) [cytosol] => ADP [cytosol] + H+ [cytosol] + Phosphate [cytosol] + Phosphatidylethanolamine (dihexadecanoyl, n-C16:0) [periplasm]. Phosphatidylethanolamine transport via ABC system (n-C16:0, periplasm), encoded by WP_085067416.1 or WP_085067702.1.
- ATP [cytosol] + H2O [cytosol] + Phosphatidylethanolamine (dihexadec-9enoyl, n-C16:1) [cytosol] => ADP [cytosol] + H+ [cytosol] + Phosphate [cytosol] + Phosphatidylethanolamine (dihexadec-9enoyl, n-C16:1) [periplasm]. Phosphatidylethanolamine transport via ABC system (n-C16:1, periplasm), encoded by WP_085067416.1 or WP_085067702.1.
- ATP [cytosol] + H2O [cytosol] + Phosphatidylethanolamine (dioctadecanoyl, n-C18:0) [cytosol] => ADP [cytosol] + H+ [cytosol] + Phosphate [cytosol] + Phosphatidylethanolamine (dioctadecanoyl, n-C18:0) [periplasm]. Phosphatidylethanolamine transport via ABC system (n-C18:0, periplasm), encoded by WP_085067416.1 or WP_085067702.1.
- ATP [cytosol] + H2O [cytosol] + Phosphatidylethanolamine (dioctadec-11-enoyl, n-C18:1) [cytosol] => ADP [cytosol] + H+ [cytosol] + Phosphate [cytosol] + Phosphatidylethanolamine (dioctadec-11-enoyl, n-C18:1) [periplasm]. Phosphatidylethanolamine transport via ABC system (n-C18:1, periplasm), encoded by WP_085067416.1 or WP_085067702.1.
- ATP [cytosol] + H2O [cytosol] + Phosphatidylglycerol (didodecanoyl, n-C12:0) [cytosol] => ADP [cytosol] + H+ [cytosol] + Phosphate [cytosol] + Phosphatidylglycerol (didodecanoyl, n-C12:0) [periplasm]. Phosphatidylglycerol transport via ABC system (n-C12:0, periplasm), encoded by WP_085067416.1 or WP_085067702.1.
- ATP [cytosol] + H2O [cytosol] + Phosphatidylglycerol (ditetradecanoyl, n-C14:0) [cytosol] => ADP [cytosol] + H+ [cytosol] + Phosphate [cytosol] + Phosphatidylglycerol (ditetradecanoyl, n-C14:0) [periplasm]. Phosphatidylglycerol transport via ABC system (n-C14:0, periplasm), encoded by WP_085067416.1 or WP_085067702.1.
- ATP [cytosol] + H2O [cytosol] + Phosphatidylglycerol (ditetradec-7-enoyl, n-C14:1) [cytosol] => ADP [cytosol] + H+ [cytosol] + Phosphate [cytosol] + Phosphatidylglycerol (ditetradec-7-enoyl, n-C14:1) [periplasm]. Phosphatidylglycerol transport via ABC system (n-C14:1, periplasm), encoded by WP_085067416.1 or WP_085067702.1.
- ATP [cytosol] + H2O [cytosol] + Phosphatidylglycerol (dihexadecanoyl, n-C16:0) [cytosol] => ADP [cytosol] + H+ [cytosol] + Phosphate [cytosol] + Phosphatidylglycerol (dihexadecanoyl, n-C16:0) [periplasm]. Phosphatidylglycerol transport via ABC system (n-C16:0, periplasm), encoded by WP_085067416.1 or WP_085067702.1.
- ATP [cytosol] + H2O [cytosol] + Phosphatidylglycerol (dihexadec-9-enoyl, n-C16:1) [cytosol] => ADP [cytosol] + H+ [cytosol] + Phosphate [cytosol] + Phosphatidylglycerol (dihexadec-9-enoyl, n-C16:1) [periplasm]. Phosphatidylglycerol transport via ABC system (n-C16:1, periplasm), encoded by WP_085067416.1 or WP_085067702.1.
- ATP [cytosol] + H2O [cytosol] + Phosphatidylglycerol (dioctadecanoyl, n-C18:0) [cytosol] => ADP [cytosol] + H+ [cytosol] + Phosphate [cytosol] + Phosphatidylglycerol (dioctadecanoyl, n-C18:0) [periplasm]. Phosphatidylglycerol transport via ABC system (n-C18:0, periplasm), encoded by WP_085067416.1 or WP_085067702.1.
- ATP [cytosol] + H2O [cytosol] + Phosphatidylglycerol (dioctadec-11-enoyl, n-C18:1) [cytosol] => ADP [cytosol] + H+ [cytosol] + Phosphate [cytosol] + Phosphatidylglycerol (dioctadec-11-enoyl, n-C18:1) [periplasm]. Phosphatidylglycerol transport via ABC system (n-C18:1, periplasm), encoded by WP_085067416.1 or WP_085067702.1.
- ATP [cytosol] + H2O [cytosol] + Phosphatidylglycerophosphate (didodecanoyl, n-C12:0) [cytosol] => ADP [cytosol] + H+ [cytosol] + Phosphate [cytosol] + Phosphatidylglycerophosphate (didodecanoyl, n-C12:0) [periplasm]. Phosphatidylglycerophosphate transport via ABC system (n-C12:0, periplasm), encoded by WP_085067416.1 or WP_085067702.1.
- ATP [cytosol] + H2O [cytosol] + Phosphatidylglycerophosphate (ditetradecanoyl, n-C14:0) [cytosol] => ADP [cytosol] + H+ [cytosol] + Phosphate [cytosol] + Phosphatidylglycerophosphate (ditetradecanoyl, n-C14:0) [periplasm]. Phosphatidylglycerophosphate transport via ABC system (n-C14:0, periplasm), encoded by WP_085067416.1 or WP_085067702.1.
- ATP [cytosol] + H2O [cytosol] + Phosphatidylglycerophosphate (ditetradec-7-enoyl, n-C14:1) [cytosol] => ADP [cytosol] + H+ [cytosol] + Phosphate [cytosol] + Phosphatidylglycerophosphate (ditetradec-7-enoyl, n-C14:1) [periplasm]. Phosphatidylglycerophosphate transport via ABC system (n-C14:1, periplasm), encoded by WP_085067416.1 or WP_085067702.1.
- ATP [cytosol] + H2O [cytosol] + Phosphatidylglycerophosphate (dihexadecanoyl, n-C16:0) [cytosol] => ADP [cytosol] + H+ [cytosol] + Phosphate [cytosol] + Phosphatidylglycerophosphate (dihexadecanoyl, n-C16:0) [periplasm]. Phosphatidylglycerophosphate transport via ABC system (n-C16:0, periplasm), encoded by WP_085067416.1 or WP_085067702.1.
- ATP [cytosol] + H2O [cytosol] + Phosphatidylglycerophosphate (dihexadec-9-enoyl, n-C16:1) [cytosol] => ADP [cytosol] + H+ [cytosol] + Phosphate [cytosol] + Phosphatidylglycerophosphate (dihexadec-9-enoyl, n-C16:1) [periplasm]. Phosphatidylglycerophosphate transport via ABC system (n-C16:1, periplasm), encoded by WP_085067416.1 or WP_085067702.1.
- ATP [cytosol] + H2O [cytosol] + Phosphatidylglycerophosphate (dioctadecanoyl, n-C18:0) [cytosol] => ADP [cytosol] + H+ [cytosol] + Phosphate [cytosol] + Phosphatidylglycerophosphate (dioctadecanoyl, n-C18:0) [periplasm]. Phosphatidylglycerophosphate transport via ABC system (n-C18:0, periplasm), encoded by WP_085067416.1 or WP_085067702.1.
- ATP [cytosol] + H2O [cytosol] + Phosphatidylglycerophosphate (dioctadec-11-enoyl, n-C18:1) [cytosol] => ADP [cytosol] + H+ [cytosol] + Phosphate [cytosol] + Phosphatidylglycerophosphate (dioctadec-11-enoyl, n-C18:1) [periplasm]. Phosphatidylglycerophosphate transport via ABC system (n-C18:1, periplasm), encoded by WP_085067416.1 or WP_085067702.1.
- H+ [periplasm] + L-Phenylalanine [periplasm] <=> H+ [cytosol] + L-Phenylalanine [cytosol]. L-phenylalanine reversible transport via proton symport (periplasm), encoded by WP_085067982.1 or WP_085072242.1.
- Sodium [periplasm] + (R)-Pantothenate [periplasm] => Sodium [cytosol] + (R)-Pantothenate [cytosol]. Pantothenate sodium symporter (periplasm), encoded by WP_085068409.1.
- Propanal [cytosol] <=> Propanal [periplasm]. Propanal transport via channel (periplasm), no gene assigned.
- Sodium [periplasm] + Propionate (n-C3:0) [periplasm] => Sodium [cytosol] + Propionate (n-C3:0) [cytosol]. Na+/Propionate symporter (periplasm), encoded by WP_085071404.1.
- H+ [periplasm] + Phenylpropanoate [periplasm] <=> H+ [cytosol] + Phenylpropanoate [cytosol]. 3-phenylpropionate transport via proton symport, reversible (periplasm), encoded by WP_085070686.1.
- ATP [cytosol] + H2O [cytosol] + L-Proline [periplasm] => ADP [cytosol] + H+ [cytosol] + Phosphate [cytosol] + L-Proline [cytosol]. L-proline transport via ABC system (periplasm), encoded by (WP_085070555.1 and WP_085070557.1 and WP_085070559.1) or (WP_085071765.1 and WP_085071766.1 and WP_085071768.1) or (WP_085071766.1 and WP_085071767.1 and WP_085071768.1) or (WP_085068417.1 and WP_085068419.1 and WP_085068421.1 and WP_085068423.1).
- H+ [periplasm] + L-Proline [periplasm] <=> H+ [cytosol] + L-Proline [cytosol]. L-proline reversible transport via proton symport (periplasm), encoded by WP_085068057.1 or WP_085068716.1 or WP_085070761.1.
- ATP [cytosol] + H2O [cytosol] + L-Prolinylglycine [periplasm] => ADP [cytosol] + H+ [cytosol] + Phosphate [cytosol] + L-Prolinylglycine [cytosol]. L-Prolinylglycine (Pro-Gly) transport via ABC system (periplasm), encoded by WP_085068891.1 and WP_085068893.1 and WP_085068895.1 and WP_085068897.1 and WP_085068899.1.
- Sodium [periplasm] + L-Proline [periplasm] => Sodium [cytosol] + L-Proline [cytosol]. Na+/Proline-L symporter (periplasm), encoded by WP_085071404.1.
- ATP [cytosol] + H2O [cytosol] + Putrescine [periplasm] => ADP [cytosol] + H+ [cytosol] + Phosphate [cytosol] + Putrescine [cytosol]. Putrescine transport via ABC system (periplasm) (EC 3.6.3.31), encoded by WP_085067518.1 or (WP_085067456.1 and WP_085067457.1 and WP_085067458.1 and WP_085067459.1) or (WP_085072077.1 and WP_085072078.1 and WP_085072079.1 and WP_085072378.1).
- H+ [periplasm] + Putrescine [periplasm] => H+ [cytosol] + Putrescine [cytosol]. Putrescine transport in via proton symport, encoded by WP_085071210.1.
- Pyridoxamine [periplasm] => Pyridoxamine [cytosol]. Pyridoxamine import, no gene assigned.
- ATP [cytosol] + H2O [cytosol] + D-Ribose [periplasm] => ADP [cytosol] + H+ [cytosol] + Phosphate [cytosol] + D-Ribose [cytosol]. D-ribose transport via ABC system (periplasm) (EC 3.6.3.17), encoded by (WP_085069208.1 and WP_085069210.1 and WP_085069212.1 and WP_085072255.1) or (WP_085071786.1 and WP_085071787.1 and WP_085071788.1 and WP_085071789.1).
- H+ [periplasm] + L-Rhamnose [periplasm] => H+ [cytosol] + L-Rhamnose [cytosol]. L-rhamnose transport via proton symport (periplasm), encoded by WP_085071689.1.
- ATP [cytosol] + H2O [cytosol] + Salmochelin-S4 [cytosol] => ADP [cytosol] + H+ [cytosol] + Phosphate [cytosol] + Salmochelin-S4 [periplasm]. Salmochelin S4 transport via ABC system periplasm, encoded by WP_085067518.1.
- Phosphoenolpyruvate [cytosol] + D-Sorbitol [periplasm] => Pyruvate [cytosol] + D-Sorbitol 6-phosphate [cytosol]. D-sorbitol transport via PEP:Pyr PTS (periplasm), no gene assigned.
- H+ [periplasm] + L-Serine [periplasm] <=> H+ [cytosol] + L-Serine [cytosol]. L-serine reversible transport via proton symport (periplasm), encoded by WP_085067467.1.
- Sodium [periplasm] + L-Serine [periplasm] => Sodium [cytosol] + L-Serine [cytosol]. L-serine via sodium symport (periplasm), encoded by WP_085069966.1.
- Phosphoenolpyruvate [cytosol] + Sucrose [periplasm] => Pyruvate [cytosol] + Sucrose 6-phosphate [cytosol]. Sucrose transport via PEP:Pyr  (periplasm), encoded by WP_085069687.1.
- ATP [cytosol] + H2O [cytosol] + Sulfoacetate [periplasm] => ADP [cytosol] + H+ [cytosol] + Phosphate [cytosol] + Sulfoacetate [cytosol]. Sulfoacetate transport via ABC system (periplasm), encoded by WP_085067398.1 and WP_085067400.1 and WP_085067401.1.
- D-tartrate [periplasm] <=> D-tartrate [cytosol]. D Tartrate facilitated transport periplasm, no gene assigned.
- ATP [cytosol] + H2O [cytosol] + Taurine [periplasm] => ADP [cytosol] + H+ [cytosol] + Phosphate [cytosol] + Taurine [cytosol]. Taurine transport via ABC system (periplasm) (EC 3.6.3.36), no gene assigned.
- ATP [cytosol] + H2O [cytosol] + Thiamin [periplasm] => ADP [cytosol] + H+ [cytosol] + Phosphate [cytosol] + Thiamin [cytosol]. Thiamine transport via ABC system (periplasm), encoded by WP_085068023.1 and WP_085068024.1 and WP_085068025.1.
- H+ [periplasm] + Thymidine [periplasm] <=> H+ [cytosol] + Thymidine [cytosol]. Thymidine transport in via proton symport (periplasm), encoded by WP_085070929.1.
- Thymine [cytosol] + H+ [periplasm] => H+ [cytosol] + Thymine [periplasm]. Thymine transport out via proton antiport (periplasm), no gene assigned.
- H+ [periplasm] + L-Tryptophan [periplasm] <=> H+ [cytosol] + L-Tryptophan [cytosol]. L-tryptophan reversible transport via proton symport (periplasm), encoded by WP_085067609.1 or WP_085067982.1.
- H+ [periplasm] + L-Tyrosine [periplasm] <=> H+ [cytosol] + L-Tyrosine [cytosol]. L-tyrosine reversible transport via proton symport (periplasm), encoded by WP_085067982.1 or WP_085071725.1 or WP_085072242.1.
- H+ [periplasm] + 4-Hydroxybenzoate [periplasm] <=> 4-Hydroxybenzoate [cytosol] + H+ [cytosol]. UHBZ1t LPAREN pp RPAREN, encoded by WP_085071675.1.
- H+ [periplasm] + Uracil [periplasm] => H+ [cytosol] + Uracil [cytosol]. Uracil transport in via proton symport (periplasm), encoded by WP_085070797.1 or WP_085072174.1.
- Urea [periplasm] <=> Urea [cytosol]. Urea transport via facilitate diffusion (periplasm), encoded by WP_085069360.1.
- H+ [periplasm] + Uridine [periplasm] <=> H+ [cytosol] + Uridine [cytosol]. Uridine transport in via proton symport (periplasm), encoded by WP_085070929.1.
- ATP [cytosol] + H2O [cytosol] + L-Valine [periplasm] => ADP [cytosol] + H+ [cytosol] + Phosphate [cytosol] + L-Valine [cytosol]. L-valine transport via ABC system (periplasm), encoded by (WP_085068417.1 and WP_085068419.1 and WP_085068421.1 and WP_085068423.1) or (WP_085068656.1 and WP_085068658.1 and WP_085068660.1 and WP_085068662.1 and WP_085068664.1).
- H+ [periplasm] + L-Valine [periplasm] <=> H+ [cytosol] + L-Valine [cytosol]. L-valine reversible transport via proton symport (periplasm), encoded by WP_085067743.1.
- H+ [periplasm] + Xanthine [periplasm] => H+ [cytosol] + Xanthine [cytosol]. Xanthine transport in via proton symport (periplasm), encoded by WP_085069255.1.
- ATP [cytosol] + H2O [cytosol] + D-Xylose [periplasm] => ADP [cytosol] + H+ [cytosol] + Phosphate [cytosol] + D-Xylose [cytosol]. D-xylose transport via ABC system (periplasm), encoded by WP_085068954.1 and WP_085068955.1 and WP_085072250.1.
- H+ [periplasm] + L-Xylulose [periplasm] => H+ [cytosol] + L-Xylulose [cytosol]. L-xylulose transport in via proton symport (periplasm), encoded by WP_085070074.1 and WP_085070076.1 and WP_085072284.1.
- ATP [cytosol] + H2O [cytosol] + L-Arabinose [periplasm] => ADP [cytosol] + L-Arabinose [cytosol] + H+ [cytosol] + Phosphate [cytosol]. L-arabinose transport via ABC system (periplasm) (EC 3.6.3.17), encoded by WP_085071781.1 and WP_085071782.1 and WP_085071783.1.
- L-Arabinose [periplasm] + H+ [periplasm] <=> L-Arabinose [cytosol] + H+ [cytosol]. L-arabinose transport via proton symport (periplasm), encoded by WP_085071132.1.
- L-Arabinose [cytosol] + H+ [periplasm] => H+ [cytosol] + L-Arabinose [periplasm]. L-arabinose transport via proton antiport (periplasm), encoded by WP_085071696.1.
- ATP [cytosol] + H2O [cytosol] + L-Arginine [periplasm] => ADP [cytosol] + L-Arginine [cytosol] + H+ [cytosol] + Phosphate [cytosol]. L-arginine transport via ABC system (periplasm) (EC 3.6.3.21), encoded by (WP_085067871.1 and WP_085067873.1) or (WP_085070999.1 and WP_085071000.1 and WP_085071001.1) or (WP_085068417.1 and WP_085068419.1 and WP_085068421.1 and WP_085068423.1) or (WP_085070998.1 and WP_085070999.1 and WP_085071000.1 and WP_085071001.1) or (WP_085070999.1 and WP_085071000.1 and WP_085071001.1 and WP_085071681.1) or (WP_085067449.1 and WP_085067450.1 and WP_085067451.1 and WP_085067452.1 and WP_085067453.1).
- Ornithine [cytosol] + L-Arginine [periplasm] <=> L-Arginine [cytosol] + Ornithine [periplasm]. Arginine/ornithine antiporter (periplasm), encoded by WP_085071665.1.
- L-Arginine [cytosol] + H+ [periplasm] => H+ [cytosol] + L-Arginine [periplasm]. L-arginine transport out via proton antiport (cytoplasm to periplasm), encoded by WP_085070229.1.
- ATP [cytosol] + H2O [cytosol] + Ornithine [periplasm] => ADP [cytosol] + H+ [cytosol] + Ornithine [cytosol] + Phosphate [cytosol]. Ornithine transport via ABC system (periplasm) (EC 3.6.3.21), encoded by (WP_085070999.1 and WP_085071000.1 and WP_085071001.1) or (WP_085070998.1 and WP_085070999.1 and WP_085071000.1 and WP_085071001.1) or (WP_085070999.1 and WP_085071000.1 and WP_085071001.1 and WP_085071681.1).
- 1,5-Diaminopentane [cytosol] + H+ [periplasm] + L-Lysine [periplasm] => H+ [cytosol] + L-Lysine [cytosol] + 1,5-Diaminopentane [periplasm]. Lysine/Cadaverine antiporter (periplasm), encoded by WP_085071267.1.
- L-Lysine [cytosol] + H+ [periplasm] => H+ [cytosol] + L-Lysine [periplasm]. L-lysine transport out via proton antiport (cytoplasm to periplasm), encoded by WP_085070229.1 or WP_085071934.1.
- ATP [cytosol] + H2O [cytosol] + L-Lysine [periplasm] => ADP [cytosol] + H+ [cytosol] + L-Lysine [cytosol] + Phosphate [cytosol]. L-lysine transport via ABC system (periplasm) (EC 3.6.3.21), encoded by (WP_085067871.1 and WP_085067873.1) or (WP_085070999.1 and WP_085071000.1 and WP_085071001.1) or (WP_085070998.1 and WP_085070999.1 and WP_085071000.1 and WP_085071001.1) or (WP_085070999.1 and WP_085071000.1 and WP_085071001.1 and WP_085071681.1).
- H+ [periplasm] + L-Lysine [periplasm] => H+ [cytosol] + L-Lysine [cytosol]. L-lysine transport in via proton symport (periplasm), encoded by WP_085071097.1.
- ATP [cytosol] + L-Cysteine [cytosol] + H2O [cytosol] => ADP [cytosol] + H+ [cytosol] + Phosphate [cytosol] + L-Cysteine [periplasm]. L-cysteine export via ABC system (cytoplasm to periplasm) (EC 3.6.3.21), encoded by WP_085067434.1 and WP_085067435.1.
- ATP [cytosol] + H2O [cytosol] + L-Cysteine [periplasm] => ADP [cytosol] + L-Cysteine [cytosol] + H+ [cytosol] + Phosphate [cytosol]. L-cysteine uptake via ABC system (periplasm) (EC 3.6.3.21), encoded by WP_085071399.1 and WP_085071400.1 and WP_085071401.1.
- L-Cysteine [cytosol] => L-Cysteine [periplasm]. L-cysteine export via facilitated transport, encoded by WP_085068513.1 or WP_085069119.1.
- ATP [cytosol] + H2O [cytosol] + D Arabinose [periplasm] => ADP [cytosol] + H+ [cytosol] + Phosphate [cytosol] + D Arabinose [cytosol]. D-arabinose transport via ABC system (periplasm), encoded by (WP_085068598.1 and WP_085071781.1 and WP_085071783.1) or (WP_085071781.1 and WP_085071782.1 and WP_085071783.1).
- H+ [periplasm] + D Arabinose [cytosol] => H+ [cytosol] + D Arabinose [periplasm]. D-arabinose transport via proton antiport (periplasm), encoded by WP_085068014.1 or WP_085071696.1.
- H+ [periplasm] + D Arabinose [periplasm] => H+ [cytosol] + D Arabinose [cytosol]. D-arabinose transport via proton symport (periplasm), encoded by WP_085068240.1 or WP_085071132.1.
- Formate [periplasm] + H+ [periplasm] => Formate [cytosol] + H+ [cytosol]. Formate transport via proton symport (uptake only, periplasm), encoded by WP_085067424.1.
- Formate [cytosol] => Formate [periplasm]. Formate transport via diffusion (cytoplasm to periplasm), encoded by WP_085067424.1.
- Formate [cytosol] + Oxalate [periplasm] <=> Oxalate [cytosol] + Formate [periplasm]. Oxalate:Formate antiporter (periplasm), encoded by WP_085070942.1.
- ATP [cytosol] + Reduced glutathione [cytosol] + H2O [cytosol] => ADP [cytosol] + H+ [cytosol] + Phosphate [cytosol] + Reduced glutathione [periplasm]. Glutathione export via ABC system (cytoplasm to periplasm), encoded by WP_085067701.1 or (WP_085067434.1 and WP_085067435.1).
- ATP [cytosol] + H2O [cytosol] + Reduced glutathione [periplasm] => ADP [cytosol] + Reduced glutathione [cytosol] + H+ [cytosol] + Phosphate [cytosol]. Reduced glutathione via ABC system (periplasm), encoded by WP_085067473.1 and WP_085067474.1 and WP_085067475.1 and WP_085067476.1.
- H+ [cytosol] + Indole [cytosol] => H+ [periplasm] + Indole [periplasm]. Indole transport via proton symport, irreversible (periplasm), encoded by WP_085067691.1 or WP_085070937.1 or (WP_085067692.1 and WP_085071161.1) or (WP_085067692.1 and WP_085070044.1 and WP_085071161.1) or (WP_085070044.1 and WP_085070612.1 and WP_085071161.1).
- H+ [periplasm] + Indole [periplasm] <=> H+ [cytosol] + Indole [cytosol]. Indole transport via proton symport, reversible (periplasm), encoded by WP_085067609.1.
- Lactose [cytosol] + H+ [periplasm] => H+ [cytosol] + Lactose [periplasm]. Lactose transport via proton aniport (periplasm), encoded by WP_085068021.1 or WP_085071696.1.
- H+ [periplasm] + Lactose [periplasm] <=> H+ [cytosol] + Lactose [cytosol]. Lactose transport via proton symport (periplasm), no gene assigned.
- H+ [periplasm] + Melibiose [periplasm] => H+ [cytosol] + Melibiose [cytosol]. Melibiose transport in via symport (periplasm), encoded by WP_085067781.1 or WP_085071048.1.
- Melibiose [cytosol] + H+ [periplasm] => H+ [cytosol] + Melibiose [periplasm]. Melibiose transport in via antiport (periplasm), encoded by WP_085071696.1.
- ATP [cytosol] + H2O [cytosol] + Spermidine [periplasm] => ADP [cytosol] + H+ [cytosol] + Phosphate [cytosol] + Spermidine [cytosol]. Spermidine transport via ABC system (periplasm) (EC 3.6.3.31), encoded by WP_085072077.1 and WP_085072078.1 and WP_085072079.1 and WP_085072378.1.
- Spermidine [cytosol] + H+ [periplasm] => H+ [cytosol] + Spermidine [periplasm]. Spermidine transport out via proton antiport (periplasm), encoded by WP_085071244.1 and WP_085071245.1.
- ATP [cytosol] + H2O [cytosol] + L-Threonine [periplasm] => ADP [cytosol] + H+ [cytosol] + Phosphate [cytosol] + L-Threonine [cytosol]. L-threonine transport via ABC system (periplasm), encoded by WP_085068656.1 and WP_085068658.1 and WP_085068660.1 and WP_085068662.1 and WP_085068664.1.
- L-Threonine [cytosol] + H+ [periplasm] => H+ [cytosol] + L-Threonine [periplasm]. L-threonine efflux transport via proton antiport (periplasm), encoded by WP_085069485.1 or WP_085072199.1.
- Sodium [periplasm] + L-Threonine [periplasm] => Sodium [cytosol] + L-Threonine [cytosol]. L-threonine  via sodium symport (periplasm), encoded by WP_085069966.1.

Subsystem: Transport, Inner Membrane